ABC transporters - Candidatus Xiphinematobacter sp. Idaho Grape
KEGG pathway xii02010
Organism: Candidatus Xiphinematobacter sp. Idaho Grape (Prokaryotes > Bacteria > Verrucomicrobiota > Xiphinematobacter)
Genes are placed on KEGG's reference pathway by orthology. The organism may not use every step.
Class: Environmental Information Processing > Membrane transport

The ATP-binding cassette (ABC) transporters form one of the largest known protein families, and are widespread in bacteria, archaea, and eukaryotes. They couple ATP hydrolysis to active transport of a wide variety of substrates such as ions, sugars, lipids, sterols, peptides, proteins, and drugs. The structure of a prokaryotic ABC transporter usually consists of three components; typically two integral membrane proteins each having six transmembrane segments, two peripheral proteins that bind and hydrolyze ATP, and a periplasmic (or lipoprotein) substrate-binding protein. Many of the genes for the three components form operons as in fact observed in many bacterial and archaeal genomes. On the other hand, in a typical eukaryotic ABC transporter, the membrane spanning protein and the ATP-binding protein are fused, forming a multi-domain protein with the membrane-spanning domain (MSD) and the nucleotide-binding domain (NBD).

## Interactions and regulation (reference wiring, genes placed by orthology)
  Orthophosphate is linked to the complex of pstB + pstA + pstC + pstS (relation type not given).
  Alkanesulfonate is linked to the complex of cmpD + cmpB + ssuA (relation type not given).
  Lipoprotein is linked to lolE (relation type not given).
  Lipopolysaccharide is linked to the complex of lptB_1 + lptG + AMD24_00536 [lptF] (relation type not given).
  L-Valine/L-Leucine/L-Isoleucine is linked to the complex of livF + lptB_2 + AMD24_00579 [livM] + livH + AMD24_00431 [livK]/AMD24_00608 [livK] (relation type not given).
  Phospholipid is linked to the complex of AMD24_00575 [mlaF] + mlaE + AMD24_00574 [mlaD] (relation type not given).

## Genes
  ssuA (AMD24_00259): Putative aliphatic sulfonates-binding protein precursor [K15553]
  cmpB (AMD24_00257): Bicarbonate transport system permease protein CmpB [K15554]
  cmpD (AMD24_00258): Bicarbonate transport ATP-binding protein CmpD [K15555; EC 7.6.2.14]
  AMD24_00574: mce related protein [K02067]
  mlaE (AMD24_00576): putative phospholipid ABC transporter permease protein MlaE [K02066]
  AMD24_00575: putative ABC transporter ATP-binding protein [K02065]
  pstS (AMD24_00621): Phosphate-binding protein PstS precursor [K02040]
  pstC (AMD24_00620): Phosphate transport system permease protein PstC [K02037]
  pstA (AMD24_00619): Phosphate transport system permease protein PstA [K02038]
  pstB (AMD24_00618): Phosphate import ATP-binding protein PstB [K02036; EC 7.3.2.1]
  AMD24_00431: hypothetical protein [K01999]
  AMD24_00608: hypothetical protein [K01999]
  livH (AMD24_00610): High-affinity branched-chain amino acid transport system permease protein LivH [K01997]
  AMD24_00579: leucine/isoleucine/valine transporter permease subunit [K01998]
  lptB_2 (AMD24_00580): Lipopolysaccharide export system ATP-binding protein LptB [K01995]
  livF (AMD24_00581): High-affinity branched-chain amino acid transport ATP-binding protein LivF [K01996]
  lolE (AMD24_00458): Lipoprotein-releasing system transmembrane protein LolE [K09808]
  AMD24_00536: putative permease YjgP/YjgQ family protein [K07091]
  lptG (AMD24_00601): Lipopolysaccharide export system permease protein LptG [K11720]
  lptB_1 (AMD24_00207): Lipopolysaccharide export system ATP-binding protein LptB [K06861; EC 7.5.2.5]
  msbA (AMD24_00133): Lipid A export ATP-binding/permease protein MsbA [K11085; EC 7.5.2.6]
